# Secondary metabolism > terpenoids > mevalonate pathway

Organism: Oropetium thomaeum
Source: MapMan bin assignment (PLAZA 5.0)

Secondary metabolism > terpenoids > mevalonate pathway > acetyl-CoA C-acyltransferase (2):
Ot_Chr10_gn30043, Ot_Chr3_g06901

Secondary metabolism > terpenoids > mevalonate pathway > 3-hydroxy-3-methylglutaryl-CoA synthase (2):
Ot_Chr2_g06637, Ot_Chr4_g21385

Secondary metabolism > terpenoids > mevalonate pathway > 3-hydroxy-3-methylglutaryl-CoA reductase (3):
Ot_Chr9_g14806, Ot_Chr2_g05489, Ot_Chr1_gn31483

Secondary metabolism > terpenoids > mevalonate pathway > mevalonate kinase (1):
Ot_Chr7_g26449

Secondary metabolism > terpenoids > mevalonate pathway > phosphomevalonate kinase (1):
Ot_Chr4_g00718

Secondary metabolism > terpenoids > mevalonate pathway > mevalonate diphosphate decarboxylase (1):
Ot_Chr5_g03223

Secondary metabolism > terpenoids > mevalonate pathway > isopentenyl diphosphate isomerase (2):
Ot_Chr7_gn38078, Ot_Chr5_gn36028

Identifier: 9.1.1
Parent bin: Secondary metabolism > terpenoids
Child terms with annotated genes: Secondary metabolism > terpenoids > mevalonate pathway > acetyl-CoA C-acyltransferase (2); Secondary metabolism > terpenoids > mevalonate pathway > 3-hydroxy-3-methylglutaryl-CoA synthase (2); Secondary metabolism > terpenoids > mevalonate pathway > 3-hydroxy-3-methylglutaryl-CoA reductase (3); Secondary metabolism > terpenoids > mevalonate pathway > mevalonate kinase (1); Secondary metabolism > terpenoids > mevalonate pathway > phosphomevalonate kinase (1); Secondary metabolism > terpenoids > mevalonate pathway > mevalonate diphosphate decarboxylase (1); Secondary metabolism > terpenoids > mevalonate pathway > isopentenyl diphosphate isomerase (2)
